Organism: Mariprofundus erugo. Proteins placed by automatic annotation (unreviewed entries).

Sub-pathway: alpha-ribazole from 5,6-dimethylbenzimidazole
Step 1 of 2: nicotinate-nucleotide--dimethylbenzimidazole phosphoribosyltransferase (EC 2.4.2.21). Genes: FEF65_08910 (A0A5R9GPR9), cobT (FEF65_03360, A0A5R9GXS6)
  5,6-dimethylbenzimidazole + nicotinate beta-D-ribonucleotide = alpha-ribazole 5'-phosphate + nicotinate + H(+) [RHEA:11196]

Pathway: alpha-ribazole biosynthesis (nucleoside biosynthesis) in Mariprofundus erugo.
